L-histidine degradation into L-glutamate in Pedobacter insulae

Class: Amino-acid degradation. Proteins placed by automatic annotation (unreviewed entries).

Sub-pathway: N-formimidoyl-L-glutamate from L-histidine
Step 1 of 3: histidine ammonia-lyase (EC 4.3.1.3). Genes: SAMN04489864_106266 (A0A1I2Y940)
  L-histidine = trans-urocanate + NH4(+) [RHEA:21232]
Step 2 of 3: urocanate hydratase (EC 4.2.1.49). Genes: SAMN04489864_106265 (A0A1I2Y6Q8)
  4-imidazolone-5-propanoate = trans-urocanate + H2O [RHEA:13101]
Step 3 of 3: imidazolonepropionase (EC 3.5.2.7). Genes: SAMN04489864_105148 (A0A1I2XDZ3)
  4-imidazolone-5-propanoate + H2O = N-formimidoyl-L-glutamate [RHEA:23660]
